RNA processing > pre-mRNA splicing > U2-type-intron-specific major spliceosome > U1 small nuclear ribonucleoprotein particle (snRNP) > accessory protein activities > pre-mRNA splicing factor (RBM25)
Dioscorea dumetorum, MapMan bin assignment (PLAZA 5.0)

Identifier: 16.2.1.1.5.1
Parent bin: RNA processing > pre-mRNA splicing > U2-type-intron-specific major spliceosome > U1 small nuclear ribonucleoprotein particle (snRNP) > accessory protein activities

Genes assigned to this bin (2):
- DDU049G0237
- DDU374G0013
